Predicted complex GALNT9-LAPTM5-TPK1
Organism: Homo sapiens
Complex Portal accession: CPX-17790

Components:
LAPTM5 (Lysosomal-associated transmembrane protein 5, UniProt Q13571)
TPK1 (Thiamine pyrophosphokinase 1, UniProt Q9H3S4)
GALNT9 (Polypeptide N-acetylgalactosaminyltransferase 9, UniProt Q9HCQ5)

hu.MAP: huMAP3_02166.1
Evidence: machine learning method evidence used in automatic assertion (ECO:0008004)